[NiFe] hydrogenase maturation in Methanothermobacter defluvii

Class: Protein modification. Proteins placed by automatic annotation (unreviewed entries).

Member. Genes: C7452_0097 (A0A371NC67)
  C-terminal L-cysteinyl-[HypE protein] + carbamoyl phosphate + ATP + H2O = C-terminal S-carboxamide-L-cysteinyl-[HypE protein] + AMP + phosphate + diphosphate + H(+) [RHEA:55636]
